# Toluene degradation - Thioalkalivibrio nitratireducens
KEGG pathway tni00623
Organism: Thioalkalivibrio nitratireducens (Prokaryotes > Bacteria > other Gammaproteobacteria > Thioalkalivibrio)
Projected from a reference pathway through KEGG orthologs, so not all of it need apply to this organism.
Class: Metabolism > Xenobiotics biodegradation and metabolism

Reactions
- 3-Chloro-2-methyldienelactone => 3-Chloro-2-methylmaleylacetate. 3-Chloro-2-methyldienelactone + H2O <=> 3-Chloro-2-methylmaleylacetate (R09220, EC 3.1.1.45). Catalysed by carboxymethylenebutenolidase: TVNIR_0245.
- 2-Chloro-5-methyl-cis-dienelactone => 2-Chloro-5-methylmaleylacetate. 2-Chloro-5-methyl-cis-dienelactone + H2O <=> 2-Chloro-5-methylmaleylacetate (R09222, EC 3.1.1.45). Catalysed by carboxymethylenebutenolidase: TVNIR_0245.
